A KEGG organism pathway
Organism: Micromonospora cathayae (Prokaryotes > Bacteria > Actinomycetota > Micromonospora)
The steps and any description are KEGG's general ones. This genome's genes are matched to them by orthology.
Only part of this genome's gene assignments is listed here.

## Reactions
* Long-chain trans-2-enoyl-[acyl-carrier protein] => Long-chain acyl-[acyl-carrier protein]. Long-chain acyl-[acyl-carrier protein] + NAD+ <=> Long-chain trans-2-enoyl-[acyl-carrier protein] + NADH + H+ (R13261, EC 1.3.1.118). Catalysed by meromycolic acid enoyl-[acyl-carrier protein] reductase: fabI (PVK37_27280).
* Very-long-chain trans-2-enoyl-[acyl-carrier protein] => Very-long-chain acyl-[acyl-carrier protein]. Very-long-chain acyl-[acyl-carrier protein] + NAD+ <=> Very-long-chain trans-2-enoyl-[acyl-carrier protein] + NADH + H+ (R13265, EC 1.3.1.118). Catalysed by meromycolic acid enoyl-[acyl-carrier protein] reductase: fabI.
* Ultra-long-chain mono-unsaturated trans-2-enoyl-[acyl-carrier protein] => Ultra-long-chain mono-unsaturated acyl-[acyl-carrier protein]. Ultra-long-chain mono-unsaturated acyl-[acyl-carrier protein] + NAD+ <=> Ultra-long-chain mono-unsaturated trans-2-enoyl-[acyl-carrier protein] + NADH + H+ (R13269, EC 1.3.1.118). Catalysed by meromycolic acid enoyl-[acyl-carrier protein] reductase: fabI.
* Ultra-long-chain di-unsaturated trans-2-enoyl-[acyl-carrier protein] => Ultra-long-chain di-unsaturated acyl-[acyl-carrier protein]. Ultra-long-chain di-unsaturated acyl-[acyl-carrier protein] + NAD+ <=> Ultra-long-chain di-unsaturated trans-2-enoyl-[acyl-carrier protein] + NADH + H+ (R13273, EC 1.3.1.118). Catalysed by meromycolic acid enoyl-[acyl-carrier protein] reductase: fabI.

Name of this pathway: Mycolic acid biosynthesis - Micromonospora cathayae
KEGG pathway mcay00074
Class: Metabolism > Lipid metabolism
